Biotin metabolism - Domibacillus sp. DTU_2020_1001157_1_SI_ALB_TIR_016
KEGG pathway dom00780
Organism: Domibacillus sp. DTU_2020_1001157_1_SI_ALB_TIR_016 (Prokaryotes > Bacteria > Bacilli > Domibacillus)
Derived from the reference map by orthology, which does not show that the pathway is active here.
Class: Metabolism > Metabolism of cofactors and vitamins

## Biotin biosynthesis, pimeloyl-ACP/CoA => biotin (module M00123, complete in this genome)
1. Pimeloyl-[acyl-carrier protein] => 8-Amino-7-oxononanoate. Pimeloyl-[acyl-carrier protein] + L-Alanine <=> 8-Amino-7-oxononanoate + Acyl-carrier protein + CO2 (R10124, EC 2.3.1.47). Catalysed by 8-amino-7-oxononanoate synthase: bioF (RRU94_17195).
2. New starting compound: Pimeloyl-CoA => 8-Amino-7-oxononanoate. Pimeloyl-CoA + L-Alanine <=> 8-Amino-7-oxononanoate + CoA + CO2 (R03210, EC 2.3.1.47). Catalysed by 8-amino-7-oxononanoate synthase: bioF.
3. 8-Amino-7-oxononanoate => 7,8-Diaminononanoate. Reaction R03231. No gene is listed for this step.
- Alternative to step 3: 8-Amino-7-oxononanoate => 7,8-Diaminononanoate. L-Lysine + 8-Amino-7-oxononanoate <=> L-2-Aminoadipate 6-semialdehyde + 7,8-Diaminononanoate (R10699, EC 2.6.1.105). Catalysed by lysine---8-amino-7-oxononanoate aminotransferase: bioA (RRU94_17190).
4. 7,8-Diaminononanoate => Dethiobiotin. ATP + 7,8-Diaminononanoate + CO2 <=> ADP + Orthophosphate + Dethiobiotin (R03182, EC 6.3.3.3). Catalysed by dethiobiotin synthetase: bioD (RRU94_17200).
5. Dethiobiotin => Biotin. Dethiobiotin + Sulfur donor + 2 S-Adenosyl-L-methionine + 2 e- + 2 H+ <=> Biotin + 2 L-Methionine + 2 5'-Deoxyadenosine (R01078, EC 2.8.1.6). Catalysed by biotin synthase: bioB (RRU94_16470).

## Pimeloyl-ACP biosynthesis, BioC-BioH pathway, malonyl-ACP => pimeloyl-ACP (module M00572, partly present)
1. Malonyl-[acyl-carrier protein] => Malonyl-[acp] methyl ester. Reaction R09543. No gene is listed for this step.
2. Malonyl-[acp] methyl ester => 3-Ketoglutaryl-[acp] methyl ester. Malonyl-[acp] methyl ester + Malonyl-[acyl-carrier protein] <=> 3-Ketoglutaryl-[acp] methyl ester + CO2 + Acyl-carrier protein (R10115, EC 2.3.1.179). Catalysed by 3-oxoacyl-[acyl-carrier-protein] synthase II: fabF (RRU94_17135), RRU94_18405, fabF (RRU94_21385).
3. 3-Ketoglutaryl-[acp] methyl ester => 3-Hydroxyglutaryl-[acp] methyl ester. 3-Ketoglutaryl-[acp] methyl ester + NADPH + H+ <=> 3-Hydroxyglutaryl-[acp] methyl ester + NADP+ (R10116, EC 1.1.1.100). Catalysed by 3-oxoacyl-[acyl-carrier protein] reductase: RRU94_00340, RRU94_02000, RRU94_02665, RRU94_09435, RRU94_09440, RRU94_15590, RRU94_19305, fabG (RRU94_19780).
4. 3-Hydroxyglutaryl-[acp] methyl ester => Enoylglutaryl-[acp] methyl ester. 3-Hydroxyglutaryl-[acp] methyl ester <=> Enoylglutaryl-[acp] methyl ester + H2O (R10117, EC 4.2.1.59). Catalysed by 3-hydroxyacyl-[acyl-carrier-protein] dehydratase: fabZ (RRU94_10000).
5. Enoylglutaryl-[acp] methyl ester => Glutaryl-[acp] methyl ester. Enoylglutaryl-[acp] methyl ester + NADPH + H+ <=> Glutaryl-[acp] methyl ester + NADP+ (R10118, EC 1.3.1.10). Catalysed by enoyl-[acyl-carrier protein] reductase I: fabI (RRU94_05595), fabI (RRU94_21265).
6. Glutaryl-[acp] methyl ester => 3-Ketopimeloyl-[acp] methyl ester. Glutaryl-[acp] methyl ester + Malonyl-[acyl-carrier protein] <=> 3-Ketopimeloyl-[acp] methyl ester + CO2 + Acyl-carrier protein (R10119, EC 2.3.1.179). Catalysed by 3-oxoacyl-[acyl-carrier-protein] synthase II: fabF, RRU94_18405.
7. 3-Ketopimeloyl-[acp] methyl ester => 3-Hydroxypimeloyl-[acp] methyl ester. 3-Ketopimeloyl-[acp] methyl ester + NADPH + H+ <=> 3-Hydroxypimeloyl-[acp] methyl ester + NADP+ (R10120, EC 1.1.1.100). Catalysed by 3-oxoacyl-[acyl-carrier protein] reductase: RRU94_00340, RRU94_02000, RRU94_02665, RRU94_09435, RRU94_09440, RRU94_15590, RRU94_19305, fabG.
8. 3-Hydroxypimeloyl-[acp] methyl ester => Enoylpimeloyl-[acp] methyl ester. 3-Hydroxypimeloyl-[acp] methyl ester <=> Enoylpimeloyl-[acp] methyl ester + H2O (R10121, EC 4.2.1.59). Catalysed by 3-hydroxyacyl-[acyl-carrier-protein] dehydratase: fabZ.
9. Enoylpimeloyl-[acp] methyl ester => Pimeloyl-[acyl-carrier protein] methyl ester. Enoylpimeloyl-[acp] methyl ester + NADPH + H+ <=> Pimeloyl-[acyl-carrier protein] methyl ester + NADP+ (R10122, EC 1.3.1.10). Catalysed by enoyl-[acyl-carrier protein] reductase I: fabI.
10. Pimeloyl-[acyl-carrier protein] methyl ester => Pimeloyl-[acyl-carrier protein]. Reaction R09725. No gene is listed for this step.

## Further reactions
- Pimelate => Pimeloyl-CoA. ATP + Pimelate + CoA <=> AMP + Diphosphate + Pimeloyl-CoA (R03209, EC 6.2.1.14). Catalysed by 6-carboxyhexanoate--CoA ligase: bioW (RRU94_17185).
- Long-chain acyl-[acyl-carrier protein] => Pimeloyl-[acyl-carrier protein]. Long-chain acyl-[acyl-carrier protein] + 2 Reduced flavodoxin + 3 Oxygen <=> Pimeloyl-[acyl-carrier protein] + n-Alkanal + 2 Oxidized flavodoxin + 3 H2O (R10123, EC 1.14.14.46). Catalysed by pimeloyl-[acyl-carrier protein] synthase: RRU94_17210.
- 8-Amino-7-(carboxyamino)nonanoate => Dethiobiotin. 8-Amino-7-(carboxyamino)nonanoate + ATP <=> Dethiobiotin + ADP + Orthophosphate (R12934, EC 6.3.3.3). Catalysed by dethiobiotin synthetase: bioD.
- Biotin => Biotinyl-5'-AMP. ATP + Biotin <=> Diphosphate + Biotinyl-5'-AMP (R01074, EC 6.3.4.15). Catalysed by BirA family transcriptional regulator, biotin operon repressor / biotin---[acetyl-CoA-carboxylase] ligase: RRU94_15235.
- Biotinyl-5'-AMP => Holo-[carboxylase]. Biotinyl-5'-AMP + Apo-[carboxylase] <=> AMP + Holo-[carboxylase] (R05145, EC 6.3.4.15). Catalysed by BirA family transcriptional regulator, biotin operon repressor / biotin---[acetyl-CoA-carboxylase] ligase: RRU94_15235.

## Modules complete in this genome
- Biotin biosynthesis, pimeloyl-ACP/CoA => biotin (M00123)
- Biotin biosynthesis, BioI pathway, long-chain-acyl-ACP => pimeloyl-ACP => biotin (M00573)
- Biotin biosynthesis, BioW pathway, pimelate => pimeloyl-CoA => biotin (M00577)
